folate polyglutamylation II

Organism: Ricinus communis
Source: CastorbeanCyc enzyme list, placed on PMN pathways by enzyme name (computationally predicted pathway/genome database)

Identifier: PWY-2161B-PMN
Pathway class: Folate Biosynthesis
Linked pathways: tetrahydrofolate biosynthesis II

Summary (from the reference record of this pathway):
General background: Folates represent key compounds involved in one-carbon metabolism including the biosynthesis of methionine, purines, thymidylate and panthotenate [PMID 11337394]. In general, tetrahydrofolates have a γ-linked polyglutamyl tail with up to seven residues linked to the first glutamate which are subject to ongoing synthesis and turnover [PMID 11960743]. The polyglutamyl tail has been discussed as critical pre-condition for enzyme activity; whereas in contrast to that most carriers prefer monoglutamates [PMID 11310973] About the pathway: There are two enzymes involved in this pathway, the folylpolyglutamate synthase that catalyzes the conversion of folates to polyglutamates and the γ-glutamyl hydrolase (also referred to as pteroyl-γ-glutamyl hydrolase that catalyzes the opposite reaction. Both folypolylglutamate synthase and γ-glutamyl hydrolase exist in Arabidopsis as small gene families. Three cDNA's encoded for folylpolyglutamate synthetase activity (FPGS) but did not exhibit any dihydrofolate synthetase activity (DHFS). The FPGS in generating the polyglutamylated isoforms prevent the transport of unconjugated tetrahydrofolates and process their cell-compartment-dependent biosynthesis [PMID 11752472]. The γ-glutamyl hydrolase has been shown to exist in Arabidopsis in a small family of genes that are tandemly arranged on chromosome 1. Two out of those three genes encoding for the hydrolase have been recombinant expressed and partially characterized in E. coli. They differ in terms of their cleavage pattern indicating that they may complement each other in hydrolyzing the polyglutamyl tail in vivo [PMID 15961386]. It is also interesting to notice the finding that folate deglutamylation may occur extracellularly in plants although the physiological meaning remains to be determined [PMID 8912628].

Reactions in order:
1. a tetrahydrofolate + n-1 H2O => 5,6,7,8-tetrahydrofolate + n-1 L-glutamate (EC 3.4.19.9; RXN-3741)
   enzyme: Folatepolyglutamate(n), encoded by 27894.T000015
   follows step 2
2. a folylpolyglutamate(n) + L-glutamate + ATP => a folylpolyglutamate(n) + phosphate + ADP (EC 6.3.2.17; RXN-3742)
   enzyme: Tetrahydrofolate synthase, encoded by 28470.T000016, 30143.T000039

Genes (3): 27894.T000015, 28470.T000016, 30143.T000039
